Organism: Populus trichocarpa
Source: PoplarCyc Gramene table (computationally predicted pathway/genome database)
The source copy stores no step order; order and directions below are inferred from shared metabolites.

Reactions in order:
1. 2 (2E,6E)-farnesyl diphosphate <=> presqualene diphosphate + diphosphate (EC 2.5.1.21)
   enzyme: squalene synthase, encoded by GDPS-51675, GDPS-52812
2. presqualene diphosphate + NAD(P)H + H+ => squalene + NAD(P)+ + diphosphate (EC 2.5.1.21)
   enzyme: squalene synthase, encoded by GDPS-51675, GDPS-52812
3. squalene + dioxygen + a reduced [NADPH-hemoprotein reductase] => (3S)-2,3-epoxy-2,3-dihydrosqualene + H2O + an oxidized [NADPH-hemoprotein reductase] (EC 1.14.14.17)
   enzyme: POPTR_0015s15430.1, encoded by GDPS-50102
   enzyme: POPTR_0002s11520.1, encoded by GDPS-47234
   enzyme: POPTR_2061s00200.1, encoded by GDPS-51666
   enzyme: POPTR_0019s03070.1, encoded by GDPS-47756
   enzyme: POPTR_0007s14670.1, encoded by GDPS-53159
   enzyme: POPTR_0005s19040.1, encoded by GDPS-47004
   enzyme: POPTR_0019s03070.2, encoded by GDPS-50849
   enzyme: POPTR_0019s03060.1, encoded by GDPS-48766
   enzyme: POPTR_0012s15230.1, encoded by GDPS-53947
   enzyme: POPTR_0123s00200.1, encoded by GDPS-46099
   enzyme: POPTR_0012s12180.1, encoded by GDPS-51078

Genes (13): GDPS-51675, GDPS-52812, GDPS-50102, GDPS-47234, GDPS-51666, GDPS-47756, GDPS-53159, GDPS-47004, GDPS-50849, GDPS-48766, GDPS-53947, GDPS-46099, GDPS-51078

This is the pathway epoxysqualene biosynthesis

Identifier: PWY-5670
Pathway class: Fatty Acid and Lipid Biosynthesis; Triterpenoid Biosynthesis
Part of: plant sterol biosynthesis
Linked pathways: (2E,6E)-farnesyl diphosphate -> trans, trans-farnesyl diphosphate biosynthesis
Evidence in the reference record: computational

Summary (from the reference record of this pathway):
squalene is a naturally occurring polyprenyl compound primarily known for its key role as an intermediate in sterol biosynthesis. The name originates from the scientific name for the shark (Squalus spp.), since shark liver oil is considered the richest source of squalene. However, squalene is abundant in many plant oils, including olive oil, palm oil, wheat-germ oil, amaranth oil, and rice bran oil. Squalene is structurally similar to β-carotene, and is produced in two steps from two molecules of (2E,6E)-farnesyl diphosphate which are joined and reduced by the enzyme squalene synthase. After its biosynthesis, squalene can be transported to other areas of the body for incorporation into tissues (in humans, about 60 percent of dietary squalene is absorbed and transported in serum to be distributed ubiquitously in different tissues, with the greatest concentration in the skin [PMID 9988781]) or it can be further metabolized by the enzyme squalene monooxygenase, generating (3S)-2,3-epoxy-2,3-dihydrosqualene. The fate of (3S)-2,3-epoxy-2,3-dihydrosqualene is different in different organisms. In animals and fungi it is substrate for lanosterol synthase, an enzyme that generates lanosterol, a main gateway for the synthesis of all other sterols in these organisms, including cholesterol (see cholesterol biosynthesis I). In plants (3S)-2,3-epoxy-2,3-dihydrosqualene is processed by cycloartenol synthase, which generates cycloartenol. This compound is then converted to many different sterol compounds (see plant sterol biosynthesis). Sterol biosynthesis by prokaryotic organisms is very rare. However, steroid precursors including lanosterol and cycloartenol were isolated from several prokaryotes, including Stigmatella aurantiaca [PMID 12519197], Nannocystis exedens, Gemmata obscuriglobus [PMID 14660793] and Methylosphaera hansonii [PMID 10802170]. In addtions, genes encoding the enzymes sqalene epoxidase and lanosterol synthase have been cloned from Methylococcus capsulatus [PMID 17928701].
